Organism: Enterovibrio coralii. Proteins placed by automatic annotation (unreviewed entries).

Member: enoyl-[acyl-carrier-protein] reductase (NADH) (EC 1.3.1.9); trans-2-enoyl-CoA reductase (NAD(+)) (EC 1.3.1.44). Genes: fabV (ATN88_17155, A0A135I9Q9)
  a 2,3-saturated acyl-[ACP] + NAD(+) = a (2E)-enoyl-[ACP] + NADH + H(+) [RHEA:10240]
  a 2,3-saturated acyl-CoA + NAD(+) = a (2E)-enoyl-CoA + NADH + H(+) [RHEA:18177]
Member: beta-ketoacyl-[acyl-carrier-protein] synthase III (EC 2.3.1.180). Genes: fabH (ATN88_08310, A0A135I5B5), fabH (ATN88_03355, A0A135I8C3)
  malonyl-[ACP] + acetyl-CoA + H(+) = 3-oxobutanoyl-[ACP] + CO2 + CoA [RHEA:12080]
Member: 3-hydroxyacyl-[acyl-carrier-protein] dehydratase (EC 4.2.1.59); trans-2-decenoyl-[acyl-carrier-protein] isomerase (EC 5.3.3.14). Genes: fabA (ATN88_08180, A0A135I5E6)
  a (3R)-hydroxyacyl-[ACP] = a (2E)-enoyl-[ACP] + H2O [RHEA:13097]
  (3R)-hydroxydecanoyl-[ACP] = (2E)-decenoyl-[ACP] + H2O [RHEA:41860]
  (2E)-decenoyl-[ACP] = (3Z)-decenoyl-[ACP] [RHEA:23568]
Member: 3-oxoacyl-[acyl-carrier-protein] reductase (EC 1.1.1.100). Genes: fabG (ATN88_03365, A0A135I8D6)
  a (3R)-hydroxyacyl-[ACP] + NADP(+) = a 3-oxoacyl-[ACP] + NADPH + H(+) [RHEA:17397]
Member: beta-ketoacyl-[acyl-carrier-protein] synthase I (EC 2.3.1.41). Genes: ATN88_00975 (A0A135I7D5)
  a fatty acyl-[ACP] + malonyl-[ACP] + H(+) = a 3-oxoacyl-[ACP] + holo-[ACP] + CO2 [RHEA:22836]
  (3Z)-decenoyl-[ACP] + malonyl-[ACP] + H(+) = 3-oxo-(5Z)-dodecenoyl-[ACP] + holo-[ACP] + CO2 [RHEA:54940]
Member: beta-ketoacyl-[acyl-carrier-protein] synthase I (EC 2.3.1.41); beta-ketoacyl-[acyl-carrier-protein] synthase II (EC 2.3.1.179). Genes: ATN88_03375 (A0A135I8F9)
  a fatty acyl-[ACP] + malonyl-[ACP] + H(+) = a 3-oxoacyl-[ACP] + holo-[ACP] + CO2 [RHEA:22836]
  (9Z)-hexadecenoyl-[ACP] + malonyl-[ACP] + H(+) = 3-oxo-(11Z)-octadecenoyl-[ACP] + holo-[ACP] + CO2 [RHEA:55040]
Other members. Genes: ATN88_22800 (A0A135I3Z6), acpP (ATN88_22830, A0A135I3Z7), ATN88_22520 (A0A135I4P4), acpP (ATN88_03370, A0A135I8C8)

Pathway: fatty acid biosynthesis (lipid metabolism) in Enterovibrio coralii.
